Translation factors in Prosthecochloris aestuarii DSM 271

Genome GCF_000020625.1 (Chlorobiota); 12 of 21 orthologous groups present.

- TufA, Translation elongation factor EF-Tu, a GTPase (COG0050): PAES_RS10305 (WP_012506608.1, 393 aa)
- Pth, Peptidyl-tRNA hydrolase (COG0193; EC 3.1.1.29): PAES_RS06910 (WP_012505934.1, 192 aa)
  an N-acyl-L-alpha-aminoacyl-tRNA + H2O = an N-acyl-L-amino acid + a tRNA + H(+)
- PrfA, Protein chain release factor RF1 (COG0216): PAES_RS00575 (WP_012504716.1, 357 aa)
- Efp, Translation elongation factor P (EF-P)/translation initiation factor 5A (eIF-5A) (COG0231): PAES_RS01470 (WP_012504886.1, 188 aa)
- Tsf, Translation elongation factor EF-Ts (COG0264): PAES_RS09030 (WP_012506354.1, 288 aa)
- InfC, Translation initiation factor IF-3 (COG0290): PAES_RS00835 (WP_012504762.1, 197 aa)
- InfA, Translation initiation factor IF-1 (COG0361): PAES_RS10180 (WP_012506584.1, 72 aa)
- FusA, Translation elongation factor EF-G, a GTPase (COG0480): PAES_RS01375 (WP_012504871.1, 690 aa), PAES_RS10310 (WP_012506609.1, 704 aa)
- InfB, Translation initiation factor IF-2, a GTPase (COG0532): PAES_RS01845 (WP_012504961.1, 936 aa)
- PrfB, Protein chain release factor PrfB (COG1186): PAES_RS01045 (WP_208597046.1, 363 aa), PAES_RS09890 (WP_012506526.1, 136 aa)
- eRF1, Peptide chain release factor 1 (eRF1) (COG1503): PAES_RS00755 (WP_012504746.1, 381 aa)
- PrfC, Peptide chain release factor RF-3 (COG4108): PAES_RS04540 (WP_012505481.1, 529 aa)
Not found in this genome: SUI1 (COG0023), SUI2 (COG1093), GCD2 (COG1184), GCD7 (COG1601), TIF6 (COG1976), EFB1 (COG2092), SelB (COG3276), TEF1 (COG5256), GCD11 (COG5257)
